UDP-β-L-arabinose biosynthesis II (from β-L-arabinose)

Organism: Zea mays CML247
Source: MaizeGDB_E2P2_CML247 E2P2 pathway table (computationally predicted pathway/genome database)

Reaction steps:
1. β-L-arabinopyranose + ATP => β-L-arabinose 1-phosphate + ADP + H+ (EC 2.7.1.46; L-ARABINOKINASE-RXN)
   enzyme: L-arabinokinase, encoded by Zm00023ab080310, Zm00023ab201250, Zm00023ab214200, Zm00023ab233260, Zm00023ab309440, Zm00023ab325410
2. H+ + β-L-arabinose 1-phosphate + UTP => UDP-β-L-arabinopyranose + diphosphate (EC 2.7.7.37; RXN-7401)
   no enzyme is linked to this step in the database

Genes (6): Zm00023ab080310, Zm00023ab201250, Zm00023ab214200, Zm00023ab233260, Zm00023ab309440, Zm00023ab325410

Identifier: PWY-82
Synonyms: UDP-L-arabinose biosynthesis (salvage pathway)
Pathway class: UDP-sugar Biosynthesis
Evidence in the reference record: experimental
References: PMID 14426659, 10517829, 15326166

Summary (from the reference record of this pathway):
General Information: L-Arabinose, the 4-epimer of D-xylose, is a monosaccharide found primarily in plants. It is mainly present in cell wall polymers such as pectic (rhamnogalacturonan I, rhamnogalacturonan II) and hemicellulosic (xylan, xyloglucan) components, as well as in the glycosyl-moieties of proteins such as arabinogalactan proteins and extensions [PMID 10517829, 10640355]. Although little is known of the incorporation of arabinose into these polymers or the contribution of the arabinosyl-substituents to the functions of the wall polymers, it has been demonstrated that arabinose-containing polymers are derived from UDP-L-arabinose, the activated sugar used by arabinosyltransferases. The formation of UDP-L-arabinose occurs via two routes: a) a salvage pathway leading to the formation of UDP-L-arabinose from free arabinose (this pathway), and b) a de novo synthesis route involving the epimerisation of UDP-D-xylose by a UDP-D-xylose 4-epimerase (UDP-β-L-arabinose biosynthesis I (from UDP-α-D-xylose)). In plants, the primary role of the sugar salvage pathways is presumed to be in the recycling of sugars derived from the turnover of macromolecules such as polysaccharides, galactolipids and proteoglycans, which have sugar components. Key Notes on the Enzymes: Numerous bacterial, fungal, and mammalian sugar kinase genes have been isolated and have led to the identification of three evolutionarily distinct gene families: hexokinase, ribokinase and galactokinase families. In plants, few enzymes of the galactokinase have been described: both galactokinase and arabinokinase activities have been reported in cell-free preparations from seedlings of Phaseolus aureus [PMID 14426659, 165743]; additionally, the Arabidopsis thaliana ARA1 gene encoding an arabinose kinase (its activity was detected in crude extracts) has been cloned. The formation of UDP-L-arabinose at the end of the salvage pathway is achieved by a UDP-L-arabinose pyrophosphorylase. An enzyme with such activity has been purified from pea sprouts. This enzyme (USP for 'UDP-sugar pyrophosphorylase') was shown to have a broad range of monosaccharide substrates [PMID 15326166]. Important Note: In cell wall the majority of arabinose is in a furanose, not pyranose, configuration.
